Cobalamine/B12 biosynthesis in Erwiniaceae bacterium PD-1

Genome GCA_013285385.1 (Gammaproteobacteria); 2 of 24 orthologous groups present.

- CysG, Uroporphyrinogen-III C-methyltransferase (COG0007; EC 2.1.1.107): PMPD1_0332 (QKJ85312.1, 454 aa), PMPD1_3515 (QKJ88432.1, 471 aa)
  uroporphyrinogen III + 2 S-adenosyl-L-methionine = precorrin-2 + 2 S-adenosyl-L-homocysteine + H(+)
- BtuR, ATP:corrinoid adenosyltransferase (COG2109; EC 2.5.1.17): PMPD1_2341 (QKJ87285.1, 195 aa)
  (1) 2 cob(II)alamin + reduced [electron-transfer flavoprotein] + 2 ATP = 2 adenosylcob(III)alamin + 2 triphosphate + oxidized [electron-transfer flavoprotein] + 3 H(+). (2) 2 cob(II)yrinate a,c diamide + reduced [electron-transfer flavoprotein] + 2 ATP = 2 adenosylcob(III)yrinate a,c-diamide + 2 triphosphate + oxidized [electron-transfer flavoprotein] + 3 H(+)
Not found in this genome: CobF (COG2243), CobJ (COG1010), CobM (COG2875), CobK (COG2099), CobL (COG2241), CobL (COG2242), CobH (COG2082), CobB (COG1797), CobN (COG1429), CobT2 (COG4547), PduO (COG2096), CobQ (COG1492), CbiB (COG1270), CobY (COG2266), CobU (COG2087), CobS (COG0368), CbiK (COG4822), SirB (COG2138), CbiG (COG2073), CbiD (COG1903), CobT (COG2038), CbiZ (COG1865)
